Organism: Citrullus lanatus subsp. vulgaris cv. Charleston Gray
Source: WatermelonCyc enzyme list, placed on PMN pathways by enzyme name (computationally predicted pathway/genome database)

Reaction steps:
1. a 7,8-dihydrofolate + NADPH + H+ => a tetrahydrofolate + NADP+ (EC 1.5.1.3)
   enzyme: dihydrofolate reductase, encoded by CLCG11G004230, CLCG00G002060, CLCG00G002070, CLCG08G011440, CLCG08G011450
   follows step 3
2. L-serine + a tetrahydrofolate <=> glycine + a 5,10-methylenetetrahydrofolate + H2O (EC 2.1.2.1)
   enzyme: 5,10-methylenetetrahydrofolate:glycine hydroxymethyltransferase, encoded by CLCG06G007960, CLCG11G015450, CLCG07G001670, CLCG07G009820, CLCG07G010870, CLCG01G018200, CLCG08G011840, CLCG05G009540
3. a 5,10-methylenetetrahydrofolate + dUMP => dTMP + a 7,8-dihydrofolate (EC 2.1.1.45)
   enzyme: thymidylate synthase, encoded by CLCG11G004230

Genes (13): CLCG11G004230, CLCG00G002060, CLCG00G002070, CLCG08G011440, CLCG08G011450, CLCG06G007960, CLCG11G015450, CLCG07G001670, CLCG07G009820, CLCG07G010870, CLCG01G018200, CLCG08G011840, CLCG05G009540

Pathway name: dTMP de novo biosynthesis (mitochondrial)

Identifier: PWY66-385
Pathway class: Nucleoside and Nucleotide Biosynthesis
Evidence in the reference record: computational
